# KLK14
Organism: Homo sapiens

Predicted complexes listed under this subunit:
- ZDHHC19, KLK14 [hu.MAP3]
- SPRR1A, ZDHHC19, KLK14 [hu.MAP3]